# Shigellosis - Yersinia alsatica
KEGG pathway yas05131
Organism: Yersinia alsatica (Prokaryotes > Bacteria > Enterobacteria > Yersinia)
The steps and any description are KEGG's general ones. This genome's genes are matched to them by orthology.
Class: Human Diseases > Infectious disease: bacterial

## Genes
- N0H69_06580: flagellin [K02406]
- N0H69_06585: flagellin [K02406]
- N0H69_16175: flagellin FliC [K02406]
- sctF (N0H69_01595): type III secretion system needle filament subunit SctF [K03221]
- N0H69_04470: type 1 fimbrial protein [K07345]
- N0H69_04485: type 1 fimbrial protein [K07345]
- N0H69_12860: type 1 fimbrial protein [K07345]
- N0H69_12875: hypothetical protein [K07345]
- N0H69_16610: type 1 fimbrial protein [K07345]
- N0H69_16625: type 1 fimbrial protein [K07345]
- N0H69_16795: type 1 fimbrial protein [K07345]
